One subsystem of EMBL GEMs Flavobacterium saccharophilum DSM 1811, a genome-scale metabolic model of Flavobacterium saccharophilum DSM 1811: 7 reactions and 7 genes.
The model file names no subsystems; reactions are grouped by the subsystem or pathway that their identifiers have in BiGG, VMH, KEGG or MetaCyc, so a group may be only a fragment of its pathway.

- Acetyl-CoA + Decanoyl CoA <=> 3-Oxododecanoyl-CoA + Coenzyme A in the cytosol. Acetyl CoA C acyltransferase  decanoyl CoA (EC 2.3.1.16), encoded by WP_042563104.1.
- Acetyl-CoA + Dodecanoyl CoA n C120CoA <=> 3-Oxotetradecanoyl-CoA + Coenzyme A in the cytosol. Acetyl CoA C acyltransferase  dodecanoyl CoA, encoded by WP_042563104.1.
- O2 + 2 2-Methylbutanoyl-CoA => 2 H2O + 2 Trans-2-Methylbut-2-enoyl-CoA in the cytosol. Acyl CoA dehydrogenase  2 methylbutnoyl CoA (EC 1.3.99.2), encoded by WP_072972674.1 or WP_072975079.1.
- Nicotinamide adenine dinucleotide + Decanoyl CoA <=> Trans-Dec-2-enoyl-CoA + H+ + Nicotinamide adenine dinucleotide - reduced in the cytosol. Acyl CoA dehydrogenase  decanoyl CoA (EC 1.1.1, 1.3.99.3), encoded by WP_072974892.1.
- Nicotinamide adenine dinucleotide + Dodecanoyl CoA n C120CoA <=> H+ + Nicotinamide adenine dinucleotide - reduced + Trans Dodec 2 enoyl CoA in the cytosol. Acyl CoA dehydrogenase  dodecanoyl CoA, encoded by WP_072974892.1.
- Nicotinamide adenine dinucleotide + 3-Hydroxy-2-methylpropanoate => H+ + Nicotinamide adenine dinucleotide - reduced + S Methylmalonate semialdehyde in the cytosol. 3 hydroxyacyl CoA dehydrogenase, encoded by WP_072972673.1.
- Acetyl-CoA + 17 H+ + 6 Malonyl-CoA + 12 Nicotinamide adenine dinucleotide phosphate - reduced => 6 CO2 + 7 Coenzyme A + 5 H2O + 12 Nicotinamide adenine dinucleotide phosphate + Tetradecanoate (n-C14:0) in the cytosol. B-ketoacyl synthetase (n-C14:0) (EC 2.3.1.41), encoded by WP_072969755.1 and WP_072970135.1.

Genes: WP_042563104.1, WP_072972674.1, WP_072975079.1, WP_072974892.1, WP_072972673.1, WP_072969755.1, WP_072970135.1

Subsystem: Lipids